A KEGG organism pathway
Organism: Methylocystis rosea (Prokaryotes > Bacteria > Alphaproteobacteria > Methylocystis)
Projected from a reference pathway through KEGG orthologs, so not all of it need apply to this organism.

Reaction sequence 1:
1) L-Aspartate => Iminoaspartate. L-Aspartate + Oxygen <=> Iminoaspartate + Hydrogen peroxide (R00481, EC 1.4.3.16). Catalysed by L-aspartate oxidase: EHO51_06215.
2) Iminoaspartate => Quinolinate. Quinolinate + 2 H2O + Orthophosphate <=> Iminoaspartate + Glycerone phosphate (R04292, EC 2.5.1.72). Catalysed by quinolinate synthase: nadA (EHO51_06225).
3) Quinolinate => Nicotinate D-ribonucleotide. Nicotinate D-ribonucleotide + Diphosphate + CO2 <=> Quinolinate + 5-Phospho-alpha-D-ribose 1-diphosphate (R03348, EC 2.4.2.19). Catalysed by nicotinate-nucleotide pyrophosphorylase (carboxylating): EHO51_06210.
4) Nicotinate D-ribonucleotide <=> Deamino-NAD+. ATP + Nicotinate D-ribonucleotide <=> Diphosphate + Deamino-NAD+ (R03005, EC 2.7.7.18). Catalysed by nicotinate-nucleotide adenylyltransferase: EHO51_10420.
5) Deamino-NAD+ => NAD+. ATP + Deamino-NAD+ + L-Glutamine + H2O <=> AMP + Diphosphate + NAD+ + L-Glutamate (R00257, EC 6.3.5.1). Catalysed by NAD+ synthase (glutamine-hydrolysing): EHO51_08060.

Further reactions:
  Succinate semialdehyde => Succinate. Succinate semialdehyde + NAD+ + H2O <=> Succinate + NADH + H+ (R00713, EC 1.2.1.16). Catalysed by succinate-semialdehyde dehydrogenase / glutarate-semialdehyde dehydrogenase: EHO51_04615, EHO51_11760.
  Succinate semialdehyde => Succinate. Succinate semialdehyde + NADP+ + H2O <=> Succinate + NADPH + H+ (R00714, EC 1.2.1.16, 1.2.1.79). Catalysed by succinate-semialdehyde dehydrogenase / glutarate-semialdehyde dehydrogenase: EHO51_04615, EHO51_11760.
  Nicotinate D-ribonucleotide <=> Nicotinate. Nicotinate D-ribonucleotide + Diphosphate + ADP + Orthophosphate <=> Nicotinate + 5-Phospho-alpha-D-ribose 1-diphosphate + ATP + H2O + H+ (R01724, EC 6.3.4.21). Catalysed by nicotinate phosphoribosyltransferase: EHO51_07915.
  Nicotinate D-ribonucleotide => Nicotinate D-ribonucleoside. Nicotinate D-ribonucleotide + H2O <=> Nicotinate D-ribonucleoside + Orthophosphate (R03346, EC 3.1.3.5). Catalysed by 5'/3'-nucleotidase: surE (EHO51_07400); 5'-nucleotidase / UDP-sugar diphosphatase: EHO51_04620.
  Deamino-NAD+ => Nicotinate D-ribonucleotide. Deamino-NAD+ + H2O <=> AMP + Nicotinate D-ribonucleotide (R03004, EC 3.6.1.9). Catalysed by nucleoside triphosphate diphosphatase: EHO51_06880.
  Nicotinamide => Nicotinate. Nicotinamide + H2O <=> Nicotinate + Ammonia (R01268, EC 3.5.1.19). Catalysed by nicotinamidase/pyrazinamidase: EHO51_07910.
  NAD+ => Nicotinamide D-ribonucleotide. NAD+ + H2O <=> AMP + Nicotinamide D-ribonucleotide (R00103, EC 3.6.1.9). Catalysed by nucleoside triphosphate diphosphatase: EHO51_06880.
  Nicotinamide D-ribonucleotide <=> NAD+. ATP + Nicotinamide D-ribonucleotide <=> Diphosphate + NAD+ (R00137, EC 2.7.7.18). Catalysed by nicotinate-nucleotide adenylyltransferase: EHO51_10420.
  NAD+ => NADP+. ATP + NAD+ <=> ADP + NADP+ (R00104, EC 2.7.1.23). Catalysed by NAD+ kinase: EHO51_09160.
  NAD+ => Nicotinamide. NAD+ + Histone N6-acetyl-L-lysine + H2O <=> Nicotinamide + Histone-L-lysine + O-Acetyl-ADP-ribose + H+ (R10633, EC 2.3.1.286). Catalysed by NAD-dependent protein deacetylase/lipoamidase: EHO51_01860.
  NAD+ => Nicotinamide. NAD+ + Protein N6-acetyl-L-lysine + H2O <=> Nicotinamide + Protein lysine + O-Acetyl-ADP-ribose + H+ (R10634, EC 2.3.1.286). Catalysed by NAD-dependent protein deacetylase/lipoamidase: EHO51_01860.
  NAD+ <=> NADP+. NADPH + NAD+ + H+ <=> NADP+ + NADH + H+ (R13176, EC 7.1.1.1). Catalysed by proton-translocating NAD(P)+ transhydrogenase subunit alpha: EHO51_12945, EHO51_12950; proton-translocating NAD(P)+ transhydrogenase subunit beta: EHO51_12955.
  Nicotinamide D-ribonucleotide => Nicotinate D-ribonucleotide. Nicotinamide D-ribonucleotide + H2O <=> Nicotinate D-ribonucleotide + Ammonia (R02322, EC 3.5.1.42). Catalysed by nicotinamide-nucleotide amidase: EHO51_06935.
  Nicotinamide D-ribonucleotide => Nicotinamide-beta-riboside. Nicotinamide D-ribonucleotide + H2O <=> Nicotinamide-beta-riboside + Orthophosphate (R02323, EC 3.1.3.5). Catalysed by 5'/3'-nucleotidase: surE; 5'-nucleotidase / UDP-sugar diphosphatase: EHO51_04620.

The pathway described above: Nicotinate and nicotinamide metabolism - Methylocystis rosea
KEGG pathway mros00760
Class: Metabolism > Metabolism of cofactors and vitamins

Modules complete in this genome:
  NAD biosynthesis, aspartate => quinolinate => NAD (M00115)
